L-isoleucine biosynthesis in Rahnella aquatilis CIP 78.65 = ATCC 33071

Class: Amino-acid biosynthesis. Proteins placed by automatic annotation (unreviewed entries).

Sub-pathway: 2-oxobutanoate from L-threonine
Step 1 of 1: threonine ammonia-lyase (EC 4.3.1.19). Genes: ilvA (Rahaq2_4384, H2IXE0)
  L-threonine = 2-oxobutanoate + NH4(+) [RHEA:22108]

Sub-pathway: L-isoleucine from 2-oxobutanoate
Step 1 of 4: acetolactate synthase (EC 2.2.1.6). Genes: Rahaq2_3837 (H2IR41), Rahaq2_3838 (H2IR42), Rahaq2_4388 (H2IXE4)
  2 pyruvate + H(+) = (2S)-2-acetolactate + CO2 [RHEA:25249]
Step 2 of 4: ketol-acid reductoisomerase (NADP(+)) (EC 1.1.1.86); ketol-acid reductoisomerase [NAD(P)(+)] (EC 1.1.1.383). Genes: ilvC (Rahaq2_4382, H2IXD8)
  (2R)-2,3-dihydroxy-3-methylbutanoate + NADP(+) = (2S)-2-acetolactate + NADPH + H(+) [RHEA:22068]
  (2R,3R)-2,3-dihydroxy-3-methylpentanoate + NADP(+) = (S)-2-ethyl-2-hydroxy-3-oxobutanoate + NADPH + H(+) [RHEA:13493]
Step 3 of 4: dihydroxy-acid dehydratase (EC 4.2.1.9). Genes: ilvD (Rahaq2_4385, H2IXE1)
  (2R,3R)-2,3-dihydroxy-3-methylpentanoate = (S)-3-methyl-2-oxopentanoate + H2O [RHEA:27694]
  (2R)-2,3-dihydroxy-3-methylbutanoate = 3-methyl-2-oxobutanoate + H2O [RHEA:24809]
Step 4 of 4: branched-chain-amino-acid transaminase (EC 2.6.1.42). Genes: ilvE (Rahaq2_4386, H2IXE2)
  L-leucine + 2-oxoglutarate = 4-methyl-2-oxopentanoate + L-glutamate [RHEA:18321]
  L-valine + 2-oxoglutarate = 3-methyl-2-oxobutanoate + L-glutamate [RHEA:24813]
  L-isoleucine + 2-oxoglutarate = (S)-3-methyl-2-oxopentanoate + L-glutamate [RHEA:24801]
